L-tryptophan degradation via kynurenine pathway in Micromonospora krabiensis

Class: Amino-acid degradation. Proteins placed by automatic annotation (unreviewed entries).

Sub-pathway: L-kynurenine from L-tryptophan
Step 1 of 2: tryptophan 2,3-dioxygenase (EC 1.13.11.11). Genes: kynA (GA0070620_5650, A0A1C3NBT6)
  L-tryptophan + O2 = N-formyl-L-kynurenine [RHEA:24536]
